One subsystem of KBase model GCF_000950575.1, a genome-scale metabolic model of Psychromicrobium lacuslunae: 21 reactions and 11 genes.
The model file names no subsystems; reactions are grouped by the subsystem or pathway that their identifiers have in BiGG, VMH, KEGG or MetaCyc, so a group may be only a fragment of its pathway.

- 4 H+ + UroporphyrinogenI <-> 4 CO2 + CoproporphyrinogenI in the cytosol. Uroporphyrinogen I carboxy-lyase (EC 4.1.1.37), encoded by UM93_RS08450. KEGG R04972.
- ATP + L-Glutamate + tRNA-Glu -> PPi + AMP + H+ + L-Glutamyl-tRNA-Glu in the cytosol. L-Glutamate:tRNA(Glu) ligase (AMP-forming) (EC 6.1.1.17, 6.1.1.24), encoded by UM93_RS06465. KEGG R05578.
- 2 5-Aminolevulinate -> 2 H2O + H+ + Porphobilinogen in the cytosol. 5-aminolevulinate hydro-lyase (adding 5-aminolevulinate and cyclizing; porphobilinogen-forming) (EC 4.2.1.24), encoded by UM93_RS08420. KEGG R00036.
- H2O + 4 Porphobilinogen -> 4 NH3 + Hydroxymethylbilane in the cytosol. porphobilinogen:(4-[2-carboxyethyl]-3-[carboxymethyl]pyrrol-2-yl)methyltransferase (hydrolysing) (EC 2.5.1.61, 4.3.1.8), encoded by UM93_RS08430. KEGG R00084.
- Hydroxymethylbilane <-> H2O + UroporphyrinogenIII in the cytosol. Hydroxymethylbilane hydro-lyase(cyclizing) (EC 4.2.1.75), encoded by UM93_RS08425. KEGG R03165.
- 4 H+ + UroporphyrinogenIII <-> 4 CO2 + CoproporphyrinogenIII in the cytosol. Uroporphyrinogen-III carboxy-lyase (EC 4.1.1.37), encoded by UM93_RS08450. KEGG R03197.
- O2 + 2 H+ + CoproporphyrinogenIII <-> 2 H2O + 2 CO2 + ProtoporphyrinogenIX in the cytosol. Coproporphyrinogen:oxygen oxidoreductase(decarboxylating) (EC 1.3.3.3), encoded by UM93_RS04860. KEGG R03220.
- 3 O2 + 2 ProtoporphyrinogenIX <-> 6 H2O + 2 Protoporphyrin in the cytosol. Protoporphyrinogen-IX:oxygen oxidoreductase (EC 1.3.3.4), encoded by UM93_RS08445. KEGG R03222.
- Protoporphyrin + Fe2+ <-> Heme + 2 H+ in the cytosol. protoheme ferro-lyase (protoporphyrin-forming) (EC 4.99.1.1), encoded by UM93_RS08435. KEGG R00310.
- H2O + Heme + Farnesyldiphosphate <-> PPi + H+ + hemeO in the cytosol. protoheme IX farnesyltransferase (EC 2.5.1.-), encoded by UM93_RS03950. KEGG R07411.
- 2 S-Adenosyl-L-methionine + UroporphyrinogenIII -> 2 S-Adenosyl-homocysteine + H+ + Precorrin 2 in the cytosol. S-Adenosyl-L-methionine:uroporphyrin-III C-methyltransferase (EC 2.1.1.107), no gene assigned. KEGG R03194.
- NAD + Precorrin 2 -> NADH + 2 H+ + Sirohydrochlorin in the cytosol. S-Adenosyl-L-methionine:uroporphyrin-III C-methyltransferase (EC 1.3.1.76), no gene assigned. KEGG R03947.
- Sirohydrochlorin + Fe2+ -> 2 H+ + Siroheme in the cytosol. S-Adenosyl-L-methionine:uroporphyrin-III C-methyltransferase (EC 4.99.1.4), no gene assigned. KEGG R02864.
- 5-Aminolevulinate <-> L-Glutamate1-semialdehyde in the cytosol. (S)-4-Amino-5-oxopentanoate 4,5-aminomutase (EC 5.4.3.8), encoded by UM93_RS08410. KEGG R02272.
- O2 + 4 H+ + 4 Fe2+ <-> 2 H2O + 4 fe3 in the cytosol. Fe(II):oxygen oxidoreductase (EC 1.16.3.1), encoded by UM93_RS13970. KEGG R00078.
- ATP + H+ + Cobinamide -> Triphosphate + Adenosyl cobinamide in the cytosol. ATP:cobinamide Cobeta-adenosyltransferase (EC 2.5.1.17), no gene assigned. KEGG R07268.
- GTP + Adenosyl cobinamide -> GDP + H+ + Adenosyl cobinamide phosphate in the cytosol. rxn04413 (EC 2.7.1.156), no gene assigned. KEGG R06558.
- GTP + Adenosyl cobinamide phosphate -> PPi + H+ + Adenosylcobinamide-GDP in the cytosol. Adenosyl cobinamide phosphate guanyltransferase (EC 2.7.7.62), no gene assigned. KEGG R05222.
- alpha-Ribazole + Adenosylcobinamide-GDP -> H+ + GMP + Calomide in the cytosol. Adenosylcobalamin 5'-phosphate synthase (EC 2.7.8.26), no gene assigned. KEGG R05223.
- Nicotinate ribonucleotide + Dimethylbenzimidazole -> H+ + Niacin + alpha-Ribazole 5'-phosphate in the cytosol. Nicotinate-nucleotide:dimethylbenzimidazole phospho-D-ribosyltransferase (EC 2.4.2.21), no gene assigned. KEGG R04148.
- H2O + alpha-Ribazole 5'-phosphate -> Phosphate + alpha-Ribazole in the cytosol. alpha-ribazole 5-phosphate phosphatase (EC 3.1.3.73), no gene assigned. KEGG R04594.

Genes: UM93_RS08450, UM93_RS08430, UM93_RS08425, UM93_RS06465, UM93_RS08420, UM93_RS08410, UM93_RS03950, UM93_RS04860, UM93_RS08445, UM93_RS13970, UM93_RS08435

Subsystem: Porphyrin and chlorophyll metabolism